A KEGG organism pathway
Organism: Akkermansia glycaniphila (Prokaryotes > Bacteria > Verrucomicrobiota > Akkermansia)
The steps and any description are KEGG's general ones. This genome's genes are matched to them by orthology.

Reaction sequence 1 (genes listed for only part of it):
1. Propanoyl-CoA => (S)-Methylmalonyl-CoA. Reaction R01859. No gene is listed for this step.
2. (S)-Methylmalonyl-CoA <=> (R)-Methylmalonyl-CoA. (R)-Methylmalonyl-CoA <=> (S)-Methylmalonyl-CoA (R02765, EC 5.1.99.1). Catalysed by methylmalonyl-CoA/ethylmalonyl-CoA epimerase: PYTT_0606.
3. (R)-Methylmalonyl-CoA <=> Succinyl-CoA (R00833, EC 5.4.99.2). Catalysed by methylmalonyl-CoA mutase: PYTT_1455, PYTT_1456.

Further reactions:
* L-Leucine <=> 4-Methyl-2-oxopentanoate. L-Leucine + 2-Oxoglutarate <=> 4-Methyl-2-oxopentanoate + L-Glutamate (R01090, EC 2.6.1.42). Catalysed by branched-chain amino acid aminotransferase: PYTT_2027.
* Enzyme N6-(dihydrolipoyl)lysine => Enzyme N6-(lipoyl)lysine. Enzyme N6-(dihydrolipoyl)lysine + NAD+ <=> Enzyme N6-(lipoyl)lysine + NADH + H+ (R07618, EC 1.8.1.4). Catalysed by dihydrolipoyl dehydrogenase: PYTT_2317.
* L-Valine <=> 3-Methyl-2-oxobutanoic acid. L-Valine + 2-Oxoglutarate <=> 3-Methyl-2-oxobutanoic acid + L-Glutamate (R01214, EC 2.6.1.42). Catalysed by branched-chain amino acid aminotransferase: PYTT_2027.
* L-Isoleucine <=> (S)-3-Methyl-2-oxopentanoic acid. L-Isoleucine + 2-Oxoglutarate <=> (S)-3-Methyl-2-oxopentanoic acid + L-Glutamate (R02199, EC 2.6.1.42). Catalysed by branched-chain amino acid aminotransferase: PYTT_2027.

The pathway described above: Valine, leucine and isoleucine degradation - Akkermansia glycaniphila
KEGG pathway agl00280
Class: Metabolism > Amino acid metabolism
